Starch and sucrose metabolism - Mesomycoplasma dispar
KEGG pathway mds00500
Organism: Mesomycoplasma dispar (Prokaryotes > Bacteria > Mycoplasmatota > Mesomycoplasma)
Derived from the reference map by orthology, which does not show that the pathway is active here.
Class: Metabolism > Carbohydrate metabolism

Reactions:
  Starch => D-Glucose 1-phosphate. Starch + Orthophosphate <=> Amylose + D-Glucose 1-phosphate (R02111, EC 2.4.1.1). Catalysed by pullulanase: MDIS_02920.
  beta-D-Glucose 1-phosphate <=> D-Glucose 6-phosphate (R11310, EC 5.4.2.6). Catalysed by beta-phosphoglucomutase: MDIS_02905.
  D-Glucose 6-phosphate <=> D-Fructose 6-phosphate (R00771, EC 5.3.1.9). Catalysed by glucose-6-phosphate isomerase: MDIS_03515.
